Tetrahydrofolate interconversion in Arthrobacter globiformis NBRC 12137

Class: One-carbon metabolism. Proteins placed by automatic annotation (unreviewed entries).

Member: glycine hydroxymethyltransferase (EC 2.1.2.1). Genes: glyA (ARGLB_003_00020, H0QGH9), glyA (ARGLB_010_00920, H0QHF5), glyA (ARGLB_116_00450, H0QU02)
  (6R)-5,10-methylene-5,6,7,8-tetrahydrofolate + glycine + H2O = (6S)-5,6,7,8-tetrahydrofolate + L-serine [RHEA:15481]
Member: methylenetetrahydrofolate reductase (NADH) (EC 1.5.1.54); methylenetetrahydrofolate reductase [NAD(P)H] (EC 1.5.1.20). Genes: metF (ARGLB_042_00080, H0QL93), metF (ARGLB_094_00620, H0QSX4)
  (6S)-5-methyl-5,6,7,8-tetrahydrofolate + NAD(+) = (6R)-5,10-methylene-5,6,7,8-tetrahydrofolate + NADH + H(+) [RHEA:19821]
Member: formate--tetrahydrofolate ligase (EC 6.3.4.3). Genes: fhs (ARGLB_085_03140, H0QRF5)
  (6S)-5,6,7,8-tetrahydrofolate + formate + ATP = (6R)-10-formyltetrahydrofolate + ADP + phosphate [RHEA:20221]
Member: methylenetetrahydrofolate dehydrogenase (NADP(+)) (EC 1.5.1.5); methenyltetrahydrofolate cyclohydrolase (EC 3.5.4.9). Genes: folD (ARGLB_010_00910, H0QHF4), folD (ARGLB_011_00070, H0QHI2)
  (6R)-5,10-methylene-5,6,7,8-tetrahydrofolate + NADP(+) = (6R)-5,10-methenyltetrahydrofolate + NADPH [RHEA:22812]
  (6R)-5,10-methenyltetrahydrofolate + H2O = (6R)-10-formyltetrahydrofolate + H(+) [RHEA:23700]
